Fatty acid biosynthesis in Helicobacter mustelae 12198

Class: Lipid metabolism. Proteins placed by automatic annotation (unreviewed entries).

Member: beta-ketoacyl-[acyl-carrier-protein] synthase III (EC 2.3.1.180). Genes: fabH (HMU07430, D3UHM8)
  malonyl-[ACP] + acetyl-CoA + H(+) = 3-oxobutanoyl-[ACP] + CO2 + CoA [RHEA:12080]
Member: 3-oxoacyl-[acyl-carrier-protein] reductase (EC 1.1.1.100). Genes: fabG (HMU11980, D3UIX8)
  a (3R)-hydroxyacyl-[ACP] + NADP(+) = a 3-oxoacyl-[ACP] + NADPH + H(+) [RHEA:17397]
Member: beta-ketoacyl-[acyl-carrier-protein] synthase I (EC 2.3.1.41); beta-ketoacyl-[acyl-carrier-protein] synthase II (EC 2.3.1.179). Genes: fabF (HMU05480, D3UH37)
  a fatty acyl-[ACP] + malonyl-[ACP] + H(+) = a 3-oxoacyl-[ACP] + holo-[ACP] + CO2 [RHEA:22836]
  (9Z)-hexadecenoyl-[ACP] + malonyl-[ACP] + H(+) = 3-oxo-(11Z)-octadecenoyl-[ACP] + holo-[ACP] + CO2 [RHEA:55040]
Other members. Genes: accB (HMU02340, D3UG75), acpP (HMU05470, D3UH36)
